One subsystem of EMBL GEMs Salinisphaera shabanensis E1L3A, a genome-scale metabolic model of Salinisphaera shabanensis E1L3A: 31 reactions and 30 genes.
The model file names no subsystems; reactions are grouped by the subsystem or pathway that their identifiers have in BiGG, VMH, KEGG or MetaCyc, so a group may be only a fragment of its pathway.

1. Acetylornithine deacetylase, EC 3.5.1.16
   N2-Acetyl-L-ornithine + H2O -> Acetate + Ornithine  (cytosol)
   Genes: WP_040607210.1

2. Ornithine carbamoyltransferase, EC 2.1.3.3
   Carbamoyl phosphate + Ornithine <-> L-Citrulline + H+ + Phosphate  (cytosol)
   Genes: WP_006914349.1 or WP_021031660.1

3. Argininosuccinate synthase, EC 6.3.4.5
   L-Aspartate + ATP + L-Citrulline -> AMP + N(omega)-(L-Arginino)succinate + H+ + Diphosphate  (cytosol)
   Genes: WP_006915045.1

4. Argininosuccinate lyase, EC 4.3.2.1
   N(omega)-(L-Arginino)succinate <-> L-Arginine + Fumarate  (cytosol)
   Genes: WP_006913951.1

5. Arginine decarboxylase, EC 4.1.1.19
   L-Arginine + H+ -> Agmatine + CO2  (cytosol)
   Genes: WP_051339785.1

6. Ornithine cyclodeaminase, EC 4.3.1.12
   Ornithine -> Ammonium + L-Proline  (cytosol)
   Genes: WP_006913843.1

7. Proline dehydrogenase, EC 1.5.99.8
   Flavin adenine dinucleotide oxidized + L-Proline -> 1-Pyrroline-5-carboxylate + Flavin adenine dinucleotide reduced + H+  (cytosol)
   Genes: WP_006913537.1

8. 1-pyrroline-5-carboxylate dehydrogenase, EC 1.5.1.12
   1-Pyrroline-5-carboxylate + 2 H2O + Nicotinamide adenine dinucleotide -> L-Glutamate + H+ + Nicotinamide adenine dinucleotide - reduced  (cytosol)
   Genes: WP_006913537.1

9. N-acetylglutamate synthase, EC 2.3.1.1
   Acetyl-CoA + L-Glutamate -> N-Acetyl-L-glutamate + Coenzyme A + H+  (cytosol)
   Genes: WP_006913152.1 or WP_006913277.1

10. Acetylglutamate kinase, EC 2.7.2.8
   N-Acetyl-L-glutamate + ATP -> N-Acetyl-L-glutamyl 5-phosphate + ADP  (cytosol)
   Genes: WP_051339744.1

11. N-acetyl-g-glutamyl-phosphate reductase, EC 1.2.1.38
   N-Acetyl-L-glutamate 5-semialdehyde + Nicotinamide adenine dinucleotide phosphate + Phosphate <-> N-Acetyl-L-glutamyl 5-phosphate + H+ + Nicotinamide adenine dinucleotide phosphate - reduced  (cytosol)
   Genes: WP_006914945.1

12. Acetylornithine transaminase, EC 2.6.1.11
   N2-Acetyl-L-ornithine + 2-Oxoglutarate <-> N-Acetyl-L-glutamate 5-semialdehyde + L-Glutamate  (cytosol)
   Genes: WP_006914350.1

13. Glutamate 5-kinase, EC 2.7.2.11
   ATP + L-Glutamate -> ADP + L-Glutamate 5-phosphate  (cytosol)
   Genes: WP_006912011.1

14. Glutamate-5-semialdehyde dehydrogenase, EC 1.2.1.41
   L-Glutamate 5-phosphate + H+ + Nicotinamide adenine dinucleotide phosphate - reduced -> L-Glutamate 5-semialdehyde + Nicotinamide adenine dinucleotide phosphate + Phosphate  (cytosol)
   Genes: WP_006914820.1

15. L-glutamate 5-semialdehyde dehydratase (spontaneous)
   L-Glutamate 5-semialdehyde -> 1-Pyrroline-5-carboxylate + H+ + H2O  (cytosol)
   Genes: none (spontaneous)

16. Pyrroline-5-carboxylate reductase, EC 1.5.1.2
   1-Pyrroline-5-carboxylate + 2 H+ + Nicotinamide adenine dinucleotide phosphate - reduced -> Nicotinamide adenine dinucleotide phosphate + L-Proline  (cytosol)
   Genes: WP_006913575.1

17. 2-keto-4-methylthiobutyrate transamination, EC 2.6.1.5, 2.6.1.57
   L-Glutamate + 2-keto-4-methylthiobutyrate -> 2-Oxoglutarate + L-Methionine  (cytosol)

18. 4-aminobutyrate transaminase, EC 2.6.1.19
   4-Aminobutanoate + 2-Oxoglutarate -> L-Glutamate + Succinic semialdehyde  (cytosol)
   Genes: WP_006912125.1 or WP_006914350.1

19. Succinate-semialdehyde dehydrogenase (NAD), EC 1.2.1.24
   H2O + Nicotinamide adenine dinucleotide + Succinic semialdehyde -> 2 H+ + Nicotinamide adenine dinucleotide - reduced + Succinate  (cytosol)
   Genes: WP_006912971.1 or WP_006915548.1

20. Succinate-semialdehyde dehydrogenase (NADP), EC 1.2.1.79
   H2O + Nicotinamide adenine dinucleotide phosphate + Succinic semialdehyde -> 2 H+ + Nicotinamide adenine dinucleotide phosphate - reduced + Succinate  (cytosol)
   Genes: WP_006912971.1 or WP_006914869.1 or WP_006915548.1

21. Ornithine transaminase, EC 2.6.1.13
   2-Oxoglutarate + Ornithine -> L-Glutamate + L-Glutamate 5-semialdehyde  (cytosol)
   Genes: WP_006914350.1

22. Putrescine Transaminase, EC 2.6.1.82
   2-Oxoglutarate + Putrescine -> 4-Aminobutanal + L-Glutamate  (cytosol)
   Genes: WP_006912125.1

23. Aminobutyraldehyde dehydrogenase, EC 1.2.1.3
   4-Aminobutanal + H2O + Nicotinamide adenine dinucleotide -> 4-Aminobutanoate + 2 H+ + Nicotinamide adenine dinucleotide - reduced  (cytosol)
   Genes: WP_006912929.1 or WP_006914841.1

24. Adenosylmethionine decarboxylase, EC 4.1.1.50
   S-Adenosyl-L-methionine + H+ -> S-Adenosylmethioninamine + CO2  (cytosol)
   Genes: WP_006914823.1

25. Spermidine synthase, EC 2.5.1.16
   S-Adenosylmethioninamine + Putrescine -> 5-Methylthioadenosine + H+ + Spermidine  (cytosol)
   Genes: WP_006913956.1

26. 5  methylthioadenosine phosphorylase, EC 2.4.2.28
   5-Methylthioadenosine + Phosphate -> Adenine + 5-Methylthio-5-deoxy-D-ribose 1-phosphate  (cytosol)
   Genes: WP_006915377.1

27. 5-methylthioribose-1-phosphate isomerase, EC 5.3.1.23
   5-Methylthio-5-deoxy-D-ribose 1-phosphate <-> 5-Methylthio-5-deoxy-D-ribulose 1-phosphate  (cytosol)
   Genes: WP_006914396.1

28. 5-Methylthio-5-deoxy-D-ribulose 1-phosphate dehydratase, EC 4.2.1.109
   5-Methylthio-5-deoxy-D-ribulose 1-phosphate -> H2O + 2,3-diketo-5-methylthio-1-phosphopentane  (cytosol)

29. 2,3-diketo-5-methylthio-1-phosphopentane degradation reaction
   3 H2O + 2 Nicotinamide adenine dinucleotide + 2,3-diketo-5-methylthio-1-phosphopentane -> Formate + 4 H+ + 2 Nicotinamide adenine dinucleotide - reduced + Phosphate + 2-keto-4-methylthiobutyrate  (cytosol)

30. Aminopeptidase (pro-gly)
   H2O + L-Prolinylglycine -> Glycine + L-Proline  (cytosol)
   Genes: WP_006912485.1 or WP_006914288.1

31. Carbamoyl-phosphate synthase (glutamine-hydrolysing), EC 6.3.5.5
   2 ATP + L-Glutamine + H2O + Bicarbonate -> 2 ADP + Carbamoyl phosphate + L-Glutamate + 2 H+ + Phosphate  (cytosol)
   Genes: WP_006913431.1 or WP_006913432.1 or (WP_006913431.1 and WP_006913432.1)

Genes: WP_006912125.1, WP_006914350.1, WP_006912929.1, WP_006914841.1, WP_051339744.1, WP_006913152.1, WP_006913277.1, WP_040607210.1, WP_006914823.1, WP_006914945.1, WP_006912485.1, WP_006914288.1, WP_051339785.1, WP_006913951.1, WP_006915045.1, WP_006913431.1, WP_006913432.1, WP_006914820.1, WP_006912011.1, WP_006915377.1, WP_006914396.1, WP_006914349.1, WP_021031660.1, WP_006913843.1, WP_006913537.1, WP_006913575.1, WP_006913956.1, WP_006912971.1, WP_006915548.1, WP_006914869.1

Subsystem: Arginine and proline metabolism